RrC3321_p2 targets
Raphanus raphanistrum, PlantRegMap

Method: promoter scan with the factor's binding motif, no further support

Genes with the motif in their promoter (314):
RrC2722_p3, RrC3658_p2, RrC963_p2, RrC9_p1, RrC82_p11, RrC17849_p2, RrC18251_p1, RrC4057_p1, RrC24429_p1, RrC6324_p3, RrC12812_p1, RrC16464_p2, RrC732_p2, RrC9158_p1, RrC729_p2, RrC2765_p2, RrC1147_p4, RrC18302_p1, RrC18921_p1, RrC918_p3, RrC10334_p2, RrC32421_p1, RrC14882_p3, RrC11264_p2, RrC2235_p2,
RrC34190_p1, RrC4035_p1, RrC5414_p1, RrC904_p5, RrC10214_p1, RrC23696_p1, RrC10971_p2, RrC380_p4, RrC572_p2, RrC14303_p1, RrC17711_p1, RrC1025_p2, RrC269_p10, RrC1125_p1, RrC299_p8, RrC727_p6, RrC582_p9, RrC4223_p1, RrC3007_p3, RrC7416_p2, RrC5009_p2, RrC17178_p1, RrC16209_p1, RrC3612_p3, RrC10501_p1,
RrC1170_p5, RrC34601_p1, RrC10009_p1, RrC11713_p1, RrC1450_p2, RrC208_p6, RrC4826_p1, RrC40509_p1, RrC11372_p1, RrC5476_p1, RrC1162_p2, RrC2921_p1, RrC13426_p1, RrC6988_p1, RrC11821_p2, RrC14638_p1, RrC18144_p1, RrC3539_p2, RrC12376_p1, RrC3308_p3, RrC21317_p1, RrC9694_p2, RrC171_p8, RrC401_p3, RrC2712_p4,
RrC15445_p2, RrC2108_p5, RrC1607_p4, RrC7852_p4, RrC321_p6, RrC1792_p3, RrC7696_p2, RrC4439_p1, RrC4646_p2, RrC614_p5, RrC648_p3, RrC29997_p1, RrC4450_p1, RrC11931_p1, RrC18_p4, RrC1030_p2, RrC208_p10, RrC4530_p2, RrC1584_p1, RrC24470_p1, RrC776_p6, RrC204_p2, RrC28413_p1, RrC7643_p1, RrC4332_p1,
RrC584_p5, RrC3614_p1, RrC1140_p3, RrC41_p4, RrC519_p8, RrC9786_p1, RrC41398_p1, RrC34573_p1, RrC326_p1, RrC5179_p1, RrC5010_p2, RrC2452_p2, RrC5137_p2, RrC10747_p3, RrC14428_p2, RrC2953_p1, RrC2356_p2, RrC4129_p2, RrC1862_p3, RrC10971_p1, RrC402_p2, RrC6542_p1, RrC2330_p2, RrC7081_p2, RrC24160_p1,
RrC10175_p2, RrC874_p3, RrC14882_p2, RrC46159_p1, RrC14425_p1, RrC2544_p1, RrC8652_p1, RrC409_p6, RrC9362_p1, RrC11517_p1, RrC45542_p1, RrC481_p6, RrC11580_p2, RrC33438_p1, RrC15054_p1, RrC10048_p1, RrC25189_p1, RrC2950_p4, RrC24165_p1, RrC2651_p3, RrC33750_p1, RrC29940_p1, RrC205_p10, RrC15648_p2, RrC10242_p1,
RrC175_p4, RrC2706_p3, RrC3967_p3, RrC4508_p1, RrC23655_p1, RrC1340_p2, RrC3201_p1, RrC845_p5, RrC1955_p1, RrC962_p4, RrC126_p7, RrC2199_p2, RrC5232_p1, RrC19322_p1, RrC18811_p1, RrC5221_p2, RrC916_p3, RrC17176_p1, RrC6897_p3, RrC3066_p1, RrC885_p3, RrC9012_p1, RrC13160_p1, RrC3508_p2, RrC2378_p1,
RrC1186_p3, RrC2696_p2, RrC519_p6, RrC2949_p1, RrC1780_p7, RrC4099_p2, RrC26604_p1, RrC14_p6, RrC7225_p1, RrC4839_p1, RrC2959_p3, RrC905_p2, RrC1944_p2, RrC3395_p2, RrC14351_p1, RrC3336_p2, RrC3073_p2, RrC2897_p2, RrC14_p4, RrC984_p3, RrC2028_p1, RrC2186_p1, RrC5522_p1, RrC4807_p1, RrC5471_p1,
RrC4935_p4, RrC1494_p1, RrC1599_p1, RrC4625_p1, RrC2710_p2, RrC27342_p1, RrC2108_p4, RrC746_p2, RrC240_p10, RrC20093_p1, RrC346_p2, RrC602_p5, RrC6911_p1, RrC10161_p1, RrC5016_p1, RrC1747_p1, RrC28861_p1, RrC1892_p3, RrC5151_p1, RrC3072_p4, RrC776_p1, RrC17082_p1, RrC26005_p1, RrC363_p3, RrC26391_p1,
RrC13033_p1, RrC4505_p3, RrC3889_p1, RrC20832_p1, RrC5642_p1, RrC10142_p1, RrC1561_p1, RrC205_p9, RrC2676_p2, RrC861_p4, RrC629_p9, RrC9011_p1, RrC14266_p1, RrC16801_p1, RrC3521_p3, RrC2453_p2, RrC219_p5, RrC5999_p1, RrC54_p1, RrC1917_p2, RrC3597_p2, RrC7421_p2, RrC21279_p1, RrC1829_p6, RrC678_p2,
RrC22259_p1, RrC4112_p1, RrC2715_p1, RrC1316_p4, RrC2453_p3, RrC16909_p1, RrC11_p12, RrC7032_p2, RrC861_p5, RrC2100_p2, RrC1088_p5, RrC7026_p3, RrC4514_p2, RrC2200_p3, RrC502_p1, RrC9108_p1, RrC4720_p1, RrC433_p2, RrC6558_p3, RrC2127_p4, RrC11505_p1, RrC1089_p6, RrC11663_p2, RrC10240_p2, RrC15541_p1,
RrC80_p14, RrC445_p4, RrC2444_p1, RrC92_p2, RrC3279_p1, RrC1362_p5, RrC3806_p3, RrC4844_p2, RrC1609_p7, RrC7232_p1, RrC14087_p1, RrC19290_p1, RrC974_p6, RrC2806_p3, RrC28813_p1, RrC449_p1, RrC584_p4, RrC24489_p1, RrC7347_p1, RrC28217_p1, RrC8469_p1, RrC337_p3, RrC9030_p1, RrC1723_p1, RrC471_p6,
RrC713_p4, RrC15621_p2, RrC21745_p1, RrC241_p5, RrC11080_p1, RrC3923_p4, RrC7136_p1, RrC1313_p2, RrC1025_p3, RrC5390_p1, RrC7197_p1, RrC688_p6, RrC616_p5, RrC1173_p1
